Organism: Citrus clementina
Source: MapMan bin assignment (PLAZA 5.0)

Ubc13-Uev1 conjugating E2 complex (4):
LOC18033622 LOC18052376 LOC18038470 LOC18045380

Ligating E3 (6):
- LOC18046046 (E3 ubiquitin-protein ligase RGLG4)
- LOC18031600 (E3 ubiquitin-protein ligase RGLG4)
- LOC18045136 (E3 ubiquitin-protein ligase RGLG2)
- LOC18051789 (E3 ubiquitin-protein ligase RGLG2)
- LOC18042210 (E3 ubiquitin-protein ligase RGLG3)
- LOC18048261 (E3 ubiquitin-protein ligase RGLG2)

MapMan bin: Protein homeostasis > ubiquitin-proteasome system > ubiquitin-fold protein conjugation > ubiquitin conjugation (ubiquitylation) > polyubiquitination
Identifier: 19.2.2.1.5
Parent bin: Protein homeostasis > ubiquitin-proteasome system > ubiquitin-fold protein conjugation > ubiquitin conjugation (ubiquitylation)
Child terms with annotated genes: Protein homeostasis > ubiquitin-proteasome system > ubiquitin-fold protein conjugation > ubiquitin conjugation (ubiquitylation) > polyubiquitination > Ubc13-Uev1 conjugating E2 complex (4); Protein homeostasis > ubiquitin-proteasome system > ubiquitin-fold protein conjugation > ubiquitin conjugation (ubiquitylation) > polyubiquitination > ligating E3 protein (RGLG) (6)
